DUMP biosynthesis in Marinobacter salinexigens

Class: Pyrimidine metabolism. Proteins placed by automatic annotation (unreviewed entries).

Sub-pathway: dUMP from dCTP (dUTP route)
Step 1 of 2: dCTP deaminase (EC 3.5.4.13). Genes: dcd (FWJ25_09920, A0A5B0VGJ6)
  dCTP + H2O + H(+) = dUTP + NH4(+) [RHEA:22680]
Step 2 of 2: dUTP diphosphatase (EC 3.6.1.23). Genes: dut (FWJ25_00245, A0A5B0VMJ7)
  dUTP + H2O = dUMP + diphosphate + H(+) [RHEA:10248]
